One subsystem of Path2Models BMID000000141038, a genome-scale metabolic model of Frankia symbiont subsp. Datisca glomerata: 35 reactions and 90 genes.
The model assigns no subsystems; reactions are grouped by the KEGG pathway of their KEGG reaction, so a group may be only a fragment of its pathway. Arrows are two-way because the pipeline did not curate directions.

reaction | equation | compartment | EC | gene rule | PMID
Succinate:CoA ligase (ADP-forming) | ADP + phosphate + succinyl-CoA(5-) ⇌ CoA + succinate(2-) + ATP | intracellular | 6.2.1.4, 6.2.1.5 | FsymDg_3893 or FsymDg_3894 | -
Succinate:(acceptor) oxidoreductase | H(+) + succinate(2-) + FAD ⇌ H(+) + FADH2 + fumarate(2-) | intracellular | 1.3.5.1, 1.3.99.1 | FsymDg_0994 or FsymDg_0995 or FsymDg_0996 or FsymDg_0997 or FsymDg_1432 or FsymDg_1433 | -
(S)-malate hydro-lyase (fumarate-forming) | H2O + fumarate(2-) ⇌ (S)-malate | intracellular | 4.2.1.2 | FsymDg_0800 or MetaCyc_GHLT_815_MONOMER | -
(S)-malate:NAD+ oxidoreductase | H(+) + NADH(2-) + oxaloacetate ⇌ NAD(+) + (S)-malate | intracellular | 1.1.1.299, 1.1.1.37, 1.1.1.38 | FsymDg_3885 | -
succinyl-CoA:malate CoA-transferase | succinyl-CoA(5-) + (S)-malate ⇌ (S)-malyl-CoA + succinate(2-) | intracellular | 2.8.3.- | FsymDg_3893 or FsymDg_3894 | -
(3S)-3-carboxy-3-hydroxypropanoyl-CoA glyoxylate-lyase (acetyl-CoA-forming) | acetyl-CoA(4-) + glyoxylate ⇌ (S)-malyl-CoA | intracellular | 4.1.3.24 | FsymDg_0509 | -
(S)-3-Hydroxybutanoyl-CoA:NAD+ oxidoreductase | H(+) + NADH(2-) + acetoacetyl-CoA(4-) ⇌ (S)-3-hydroxybutanoyl-CoA(4-) + NAD(+) | intracellular | 1.1.1.157, 1.1.1.211, 1.1.1.35 | FsymDg_2076 or FsymDg_2131 or FsymDg_3830 | -
(S)-3-Hydroxybutanoyl-CoA hydro-lyase | H2O + crotonoyl-CoA(4-) ⇌ (S)-3-hydroxybutanoyl-CoA(4-) | intracellular | 4.2.1.-, 4.2.1.116, 4.2.1.17, 4.2.1.55 | FsymDg_2076 or FsymDg_2116 or FsymDg_3794 or MetaCyc_GHLT_368_MONOMER or MetaCyc_GHLT_377_MONOMER or MetaCyc_GHLT_946_MONOMER or MetaCyc_GHLT_1769_MONOMER or MetaCyc_GHLT_2021_MONOMER or MetaCyc_GHLT_2035_MONOMER or MetaCyc_GHLT_2037_MONOMER or MetaCyc_GHLT_2065_MONOMER or MetaCyc_GHLT_3026_MONOMER or MetaCyc_GHLT_3031_MONOMER | -
5-methyltetrahydrofolate:NAD+ oxidoreductase | H(+) + NADH(2-) + (6R)-5,10-methylenetetrahydrofolate ⇌ 5-methyltetrahydrofolate(2-) + NAD(+) | intracellular | 1.5.1.20 | FsymDg_3130 or MetaCyc_GHLT_2257_MONOMER or MetaCyc_GHLT_3154_MONOMER | -
isocitrate hydro-lyase (cis-aconitate-forming) | H2O + cis-aconitate(3-) ⇌ isocitrate(3-) | intracellular | 4.2.1.3 | FsymDg_2171 | -
Isocitrate:NADP+ oxidoreductase (decarboxylating) | CO(2) + 2-oxoglutarate + NADPH ⇌ NADP(+) + isocitrate(3-) | intracellular | 1.1.1.42 | FsymDg_1919 | -
3-hydroxypropionate:NADP+ oxidoreductase | H(+) + 3-oxopropanoate + NADPH ⇌ NADP(+) + 3-hydroxypropanoate | intracellular | 1.1.1.-, 1.1.1.298 | FsymDg_3250 | -
5,10-methylenetetrahydrofolate:NADP+ oxidoreductase | (6R)-5,10-methylenetetrahydrofolate + NADP(+) ⇌ (6R)-5,10-methenyltetrahydrofolate + NADPH | intracellular | 1.5.1.5 | FsymDg_2381 or MetaCyc_GHLT_2396_MONOMER | -
5,10-Methenyltetrahydrofolate 5-hydrolase (decyclizing) | H2O + (6R)-5,10-methenyltetrahydrofolate ⇌ H(+) + 10-formyltetrahydrofolate(2-) | intracellular | 3.5.4.9, 6.3.4.3 | FsymDg_2381 or MetaCyc_GHLT_2396_MONOMER | -
Formate:tetrahydrofolate ligase (ADP-forming) | ATP + formate + (6S)-5,6,7,8-tetrahydrofolate ⇌ 10-formyltetrahydrofolate(2-) + ADP + phosphate | intracellular | 3.5.4.9, 6.3.4.3 | FsymDg_3889 or FsymDg_3890 or MetaCyc_GHLT_2396_MONOMER | -
citrate hydro-lyase (cis-aconitate-forming) | H2O + cis-aconitate(3-) ⇌ citrate | intracellular | 4.2.1.3, 4.2.1.4 | FsymDg_2171 or MetaCyc_GHLT_2188_MONOMER | -
acetyl-CoA:oxaloacetate C-acetyltransferase [(pro-S)-carboxymethyl-forming, ADP-phosphorylating] | CoA + citrate + ATP ⇌ acetyl-CoA(4-) + oxaloacetate + ADP + phosphate | intracellular | 2.3.3.8, 4.1.3.6 | FsymDg_0251 or FsymDg_0253 or FsymDg_0510 | -
Acetate:CoA ligase (AMP-forming) | diphosphate(3-) + AMP + acetyl-CoA(4-) ⇌ CoA + acetate + ATP | intracellular | 6.2.1.1 | FsymDg_2008 or FsymDg_2039 or FsymDg_3800 or MetaCyc_GHLT_2026_MONOMER or MetaCyc_GHLT_3830_MONOMER | -
ATP:acetate phosphotransferase | acetyl phosphate(2-) + ADP ⇌ acetate + ATP | intracellular | 2.7.2.1, 2.7.2.15 | FsymDg_3625 or MetaCyc_GHLT_3653_MONOMER | -
Acetyl-CoA:acetyl-CoA C-acetyltransferase | CoA + acetoacetyl-CoA(4-) ⇌ 2 acetyl-CoA(4-) | intracellular | 2.3.1.16, 2.3.1.9 | FsymDg_2075 or FsymDg_3822 | -
Acetyl-CoA:carbon-dioxide ligase (ADP-forming) | H(+) + malonyl-CoA(5-) + ADP + phosphate ⇌ acetyl-CoA(4-) + ATP + bicarbonate | intracellular | 6.4.1.2 | FsymDg_0779 or FsymDg_2339 or FsymDg_2340 or FsymDg_2772 or FsymDg_2773 or FsymDg_2891 or FsymDg_2892 or FsymDg_2893 or FsymDg_1027 | -
Pyruvate:carbon-dioxide ligase (ADP-forming) | pyruvate + ATP + bicarbonate ⇌ H(+) + oxaloacetate + ADP + phosphate | intracellular | 6.4.1.1 | FsymDg_2391 or MetaCyc_GHLT_2406_MONOMER or MetaCyc_GHLT_2795_MONOMER | -
phosphate:oxaloacetate carboxy-lyase (adding phosphate;phosphoenolpyruvate-forming) | H(+) + oxaloacetate + phosphate ⇌ CO(2) + H2O + phosphoenolpyruvate | intracellular | 4.1.1.31 | FsymDg_0785 | -
2-oxoglutarate:ferredoxin oxidoreductase (decarboxylating) | 2 H(+) + CO(2) + 2 reduced ferredoxin + succinyl-CoA(5-) ⇌ CoA + 2 oxidized ferredoxin + 2-oxoglutarate | intracellular | 1.2.7.3 | FsymDg_2807 or FsymDg_2808 or FsymDg_3990 or FsymDg_3991 or FsymDg_0028 or FsymDg_0989 or FsymDg_1025 or FsymDg_3218 or FsymDg_3219 | -
pyruvate:ferredoxin 2-oxidoreductase (CoA-acetylating) | H(+) + CO(2) + reduced ferredoxin + acetyl-CoA(4-) ⇌ CoA + oxidized ferredoxin + pyruvate | intracellular | 1.2.7.-, 1.2.7.1 | FsymDg_0028 or FsymDg_1025 or FsymDg_2524 or FsymDg_3218 or FsymDg_4470 or FsymDg_4471 or FsymDg_4472 | -
ATP:pyruvate,phosphate phosphotransferase | pyruvate + ATP + phosphate ⇌ H(+) + diphosphate(3-) + AMP + phosphoenolpyruvate | intracellular | 2.7.9.1 | FsymDg_0020 or FsymDg_1637 or MetaCyc_GHLT_21_MONOMER or MetaCyc_GHLT_1656_MONOMER | -
ATP:pyruvate,water phosphotransferase | H2O + pyruvate + ATP ⇌ 2 H(+) + AMP + phosphoenolpyruvate + phosphate | intracellular | 2.7.9.2 | FsymDg_0016 or FsymDg_2085 or FsymDg_1753 or MetaCyc_GHLT_2103_MONOMER | -
(3S)-citramalyl-CoA pyruvate-lyase (acetyl-CoA-forming) | acetyl-CoA(4-) + pyruvate ⇌ (3S)-citramalyl-CoA(5-) | intracellular | 4.1.3.22, 4.1.3.24, 4.1.3.25 | FsymDg_0509 | -
(3S)-citryl-CoA oxaloacetate-lyase (acetyl-CoA-forming) | acetyl-CoA(4-) + oxaloacetate ⇌ (3S)-citryl-CoA(6-) | intracellular | 4.1.3.34 | MetaCyc_GHLT_520_MONOMER | -
Propanoyl-CoA:carbon-dioxide ligase (ADP-forming) | H(+) + (S)-methylmalonyl-CoA(5-) + ADP + phosphate ⇌ ATP + bicarbonate + propionyl-CoA(4-) | intracellular | 6.4.1.3 | FsymDg_1029 | -
L-erythro-3-Methylmalyl-CoA glyoxylate-lyase (propanoyl-CoA-forming) | glyoxylate + propionyl-CoA(4-) ⇌ (2R,3S)-β-methylmalyl-CoA | intracellular | 4.1.3.24 | FsymDg_0509 | -
acetyl-CoA:phosphate acetyltransferase | CoA + acetyl phosphate(2-) ⇌ acetyl-CoA(4-) + phosphate | intracellular | 2.3.1.8 | - | -
(R)-Methylmalonyl-CoA CoA-carbonylmutase | succinyl-CoA(5-) ⇌ (R)-methylmalonyl-CoA(5-) | intracellular | 5.4.99.2 | FsymDg_1013 or FsymDg_3783 or FsymDg_3895 | -
Methylmalonyl-CoA epimerase | (R)-methylmalonyl-CoA(5-) ⇌ (S)-methylmalonyl-CoA(5-) | intracellular | 5.1.99.1 | FsymDg_3823 | -
3-Hydroxypropionyl-CoA hydro-lyase | H2O + acryloyl-CoA(4-) ⇌ 3-hydroxypropanoyl-CoA(4-) | intracellular | 4.2.1.116, 4.2.1.17 | FsymDg_2076 or FsymDg_2116 or FsymDg_3794 | -

Subsystem: Carbon fixation pathways in prokaryotes